IMP biosynthesis via de novo pathway in Ustilago bromivora

Class: Purine metabolism. Proteins placed by automatic annotation (unreviewed entries).

Sub-pathway: 5-amino-1-(5-phospho-D-ribosyl)imidazole from N(2)-formyl-N(1)-(5-phospho-D-ribosyl)glycinamide
Step 1 of 2: phosphoribosylformylglycinamidine synthase (EC 6.3.5.3). Genes: UBRO2_00389 (A0A1K0G2W3)
  N(2)-formyl-N(1)-(5-phospho-beta-D-ribosyl)glycinamide + L-glutamine + ATP + H2O = 2-formamido-N(1)-(5-O-phospho-beta-D-ribosyl)acetamidine + L-glutamate + ADP + phosphate + H(+) [RHEA:17129]
Step 2 of 2: phosphoribosylformylglycinamidine cyclo-ligase (EC 6.3.3.1); phosphoribosylamine--glycine ligase (EC 6.3.4.13). Genes: UBRO2_02631 (A0A1K0FUJ8)
  2-formamido-N(1)-(5-O-phospho-beta-D-ribosyl)acetamidine + ATP = 5-amino-1-(5-phospho-beta-D-ribosyl)imidazole + ADP + phosphate + H(+) [RHEA:23032]
  5-phospho-beta-D-ribosylamine + glycine + ATP = N(1)-(5-phospho-beta-D-ribosyl)glycinamide + ADP + phosphate + H(+) [RHEA:17453]

Sub-pathway: 5-amino-1-(5-phospho-D-ribosyl)imidazole-4-carboxylate from 5-amino-1-(5-phospho-D-ribosyl)imidazole (carboxylase route)
Step 1 of 1: phosphoribosylaminoimidazole carboxylase (EC 4.1.1.21). Genes: UBRO2_05760 (A0A1K0FZ37)
  5-amino-1-(5-phospho-D-ribosyl)imidazole-4-carboxylate + H(+) = 5-amino-1-(5-phospho-beta-D-ribosyl)imidazole + CO2 [RHEA:10792]

Sub-pathway: 5-amino-1-(5-phospho-D-ribosyl)imidazole-4-carboxamide from 5-amino-1-(5-phospho-D-ribosyl)imidazole-4-carboxylate
Step 2 of 2: adenylosuccinate lyase (EC 4.3.2.2). Genes: UBRO2_00529 (A0A1K0GID4)
  N(6)-(1,2-dicarboxyethyl)-AMP = fumarate + AMP [RHEA:16853]
  (2S)-2-[5-amino-1-(5-phospho-beta-D-ribosyl)imidazole-4-carboxamido]succinate = 5-amino-1-(5-phospho-beta-D-ribosyl)imidazole-4-carboxamide + fumarate [RHEA:23920]

Sub-pathway: IMP from 5-formamido-1-(5-phospho-D-ribosyl)imidazole-4-carboxamide
Step 1 of 1: IMP cyclohydrolase (EC 3.5.4.10); phosphoribosylaminoimidazolecarboxamide formyltransferase (EC 2.1.2.3). Genes: UBRO2_04695 (A0A1K0GZH4)
  IMP + H2O = 5-formamido-1-(5-phospho-D-ribosyl)imidazole-4-carboxamide [RHEA:18445]
  (6R)-10-formyltetrahydrofolate + 5-amino-1-(5-phospho-beta-D-ribosyl)imidazole-4-carboxamide = 5-formamido-1-(5-phospho-D-ribosyl)imidazole-4-carboxamide + (6S)-5,6,7,8-tetrahydrofolate [RHEA:22192]

Not placed at a step:
Other members. Genes: UBRO2_03663 (A0A1K0GDK9), UBRO2_03460 (A0A1K0HJ74)
